Pathway: Atrazine degradation - Gordonia rubripertincta
KEGG pathway gru00791
Organism: Gordonia rubripertincta (Prokaryotes > Bacteria > Actinomycetota > Gordonia)
Derived from the reference map by orthology, which does not show that the pathway is active here.
Class: Metabolism > Xenobiotics biodegradation and metabolism

[Reactions]
* Urea => CO2. Urea + H2O <=> CO2 + 2 Ammonia (R00131, EC 3.5.1.5). Catalysed by urease subunit alpha: ureC (GCWB2_10790); urease subunit beta: ureB (GCWB2_10785); urease subunit gamma: ureA (GCWB2_10780).
* Urea => Urea-1-carboxylate. ATP + Urea + HCO3- <=> ADP + Orthophosphate + Urea-1-carboxylate (R00774, EC 6.3.4.6). Catalysed by urea/guanidine carboxylase: kipA2 (GCWB2_19605).
* Urea-1-carboxylate => CO2. Urea-1-carboxylate + H2O <=> 2 CO2 + 2 Ammonia (R00005, EC 3.5.1.54). Catalysed by allophanate hydrolase: atzF (GCWB2_19600).
* Urea => HCO3-. Urea + 2 H2O <=> HCO3- + 2 Ammonia (R13420, EC 3.5.1.5). Catalysed by urease subunit alpha: ureC; urease subunit beta: ureB; urease subunit gamma: ureA.
* ATP + Guanidine + HCO3- <=> ADP + Orthophosphate + Carboxyguanidine (R13626, EC 6.3.4.26). Catalysed by urea/guanidine carboxylase: kipA2.
